L-histidine biosynthesis in Pelistega indica

Class: Amino-acid biosynthesis. Proteins placed by automatic annotation (unreviewed entries).

Sub-pathway: L-histidine from 5-phospho-alpha-D-ribose 1-diphosphate
Step 1 of 9: ATP phosphoribosyltransferase (EC 2.4.2.17). Genes: hisG (V757_02750, V8G9S0)
  1-(5-phospho-beta-D-ribosyl)-ATP + diphosphate = 5-phospho-alpha-D-ribose 1-diphosphate + ATP [RHEA:18473]
Step 2 of 9: phosphoribosyl-ATP diphosphatase (EC 3.6.1.31). Genes: hisE (V757_09490, V8G056)
  1-(5-phospho-beta-D-ribosyl)-ATP + H2O = 1-(5-phospho-beta-D-ribosyl)-5'-AMP + diphosphate + H(+) [RHEA:22828]
Step 3 of 9: phosphoribosyl-AMP cyclohydrolase (EC 3.5.4.19); phosphoribosyl-ATP diphosphatase (EC 3.6.1.31). Genes: hisI (V757_09495, V8FZE5)
  1-(5-phospho-beta-D-ribosyl)-5'-AMP + H2O = 1-(5-phospho-beta-D-ribosyl)-5-[(5-phospho-beta-D-ribosylamino)methylideneamino]imidazole-4-carboxamide [RHEA:20049]
  1-(5-phospho-beta-D-ribosyl)-ATP + H2O = 1-(5-phospho-beta-D-ribosyl)-5'-AMP + diphosphate + H(+) [RHEA:22828]
Step 4 of 9: 1-(5-phosphoribosyl)-5-[(5-phosphoribosylamino)methylideneamino]imidazole-4-carboxamide isomerase (EC 5.3.1.16). Genes: hisA (V757_09505, V8FY37)
  1-(5-phospho-beta-D-ribosyl)-5-[(5-phospho-beta-D-ribosylamino)methylideneamino]imidazole-4-carboxamide = 5-[(5-phospho-1-deoxy-D-ribulos-1-ylimino)methylamino]-1-(5-phospho-beta-D-ribosyl)imidazole-4-carboxamide [RHEA:15469]
Step 5 of 9: imidazole glycerol-phosphate synthase (EC 4.3.2.10). Genes: hisF (V757_09500, V8FXR7)
  5-[(5-phospho-1-deoxy-D-ribulos-1-ylimino)methylamino]-1-(5-phospho-beta-D-ribosyl)imidazole-4-carboxamide + L-glutamine = D-erythro-1-(imidazol-4-yl)glycerol 3-phosphate + 5-amino-1-(5-phospho-beta-D-ribosyl)imidazole-4-carboxamide + L-glutamate + H(+) [RHEA:24793]
Step 6 of 9: imidazoleglycerol-phosphate dehydratase (EC 4.2.1.19). Genes: hisB (V757_02740, V8G995)
  D-erythro-1-(imidazol-4-yl)glycerol 3-phosphate = 3-(imidazol-4-yl)-2-oxopropyl phosphate + H2O [RHEA:11040]
Step 7 of 9: histidinol-phosphate transaminase (EC 2.6.1.9). Genes: hisC (V757_06110, V8G830)
  L-histidinol phosphate + 2-oxoglutarate = 3-(imidazol-4-yl)-2-oxopropyl phosphate + L-glutamate [RHEA:23744]
Step 9 of 9: histidinol dehydrogenase (EC 1.1.1.23). Genes: hisD (V757_02745, V8GAG9)
  L-histidinol + 2 NAD(+) + H2O = L-histidine + 2 NADH + 3 H(+) [RHEA:20641]
